Pathway: Pyruvate metabolism - Qipengyuania soli
KEGG pathway qso00620
Organism: Qipengyuania soli (Prokaryotes > Bacteria > Alphaproteobacteria > Qipengyuania)
Genes are placed on KEGG's reference pathway by orthology. The organism may not use every step.
Class: Metabolism > Carbohydrate metabolism

## Pyruvate oxidation, pyruvate => acetyl-CoA (module M00307, complete in this genome)
1. Pyruvate + Thiamin diphosphate => 2-(alpha-Hydroxyethyl)thiamine diphosphate. Pyruvate + Thiamin diphosphate <=> 2-(alpha-Hydroxyethyl)thiamine diphosphate + CO2 (R00014, EC 1.2.4.1). Catalysed by pyruvate dehydrogenase E1 component subunit alpha: pdhA (IRL76_05870); pyruvate dehydrogenase E1 component subunit beta: IRL76_05865.
2. 2-(alpha-Hydroxyethyl)thiamine diphosphate + Enzyme N6-(lipoyl)lysine <=> [Dihydrolipoyllysine-residue acetyltransferase] S-acetyldihydrolipoyllysine + Thiamin diphosphate (R03270, EC 1.2.4.1). Catalysed by pyruvate dehydrogenase E1 component subunit alpha: pdhA; pyruvate dehydrogenase E1 component subunit beta: IRL76_05865.
3. [Dihydrolipoyllysine-residue acetyltransferase] S-acetyldihydrolipoyllysine <=> Acetyl-CoA + Enzyme N6-(dihydrolipoyl)lysine. Acetyl-CoA + Enzyme N6-(dihydrolipoyl)lysine <=> CoA + [Dihydrolipoyllysine-residue acetyltransferase] S-acetyldihydrolipoyllysine (R02569, EC 2.3.1.12). Catalysed by pyruvate dehydrogenase E2 component (dihydrolipoyllysine-residue acetyltransferase): IRL76_05645.
Alternative to steps 1-3: Pyruvate => Acetyl-CoA. Pyruvate + CoA + NAD+ <=> Acetyl-CoA + CO2 + NADH + H+ (R00209, EC 1.2.1.104). Catalysed by pyruvate dehydrogenase E1 component subunit alpha: pdhA; pyruvate dehydrogenase E1 component subunit beta: IRL76_05865; dihydrolipoyl dehydrogenase: lpdA (IRL76_05660), lpdA (IRL76_07650); pyruvate dehydrogenase E2 component (dihydrolipoyllysine-residue acetyltransferase): IRL76_05645. Alternatively: 2 Reduced ferredoxin + Acetyl-CoA + CO2 + 2 H+ <=> 2 Oxidized ferredoxin + Pyruvate + CoA (R01196, EC 1.2.7.11). Catalysed by 2-oxoglutarate/2-oxoacid ferredoxin oxidoreductase subunit alpha: IRL76_06515; 2-oxoglutarate/2-oxoacid ferredoxin oxidoreductase subunit beta: IRL76_06510.
4. Enzyme N6-(dihydrolipoyl)lysine <=> Enzyme N6-(lipoyl)lysine. Enzyme N6-(dihydrolipoyl)lysine + NAD+ <=> Enzyme N6-(lipoyl)lysine + NADH + H+ (R07618, EC 1.8.1.4). Catalysed by dihydrolipoyl dehydrogenase: lpdA.

## CAM (Crassulacean acid metabolism), dark (module M00168, complete in this genome)
1. Phosphoenolpyruvate + CO2 => Oxaloacetate. Orthophosphate + Oxaloacetate <=> H2O + Phosphoenolpyruvate + CO2 (R00345, EC 4.1.1.31). Catalysed by phosphoenolpyruvate carboxylase: IRL76_13945.
2. Oxaloacetate <=> (S)-Malate. (S)-Malate + NAD+ <=> Oxaloacetate + NADH + H+ (R00342, EC 1.1.1.37). Catalysed by malate dehydrogenase: mdh (IRL76_07630).

## CAM (Crassulacean acid metabolism), light (module M00169, complete in this genome)
1. (S)-Malate <=> Pyruvate + CO2. (S)-Malate + NADP+ <=> Pyruvate + CO2 + NADPH + H+ (R00216, EC 1.1.1.40). Catalysed by malate dehydrogenase (oxaloacetate-decarboxylating)(NADP+): IRL76_11820.
2. Pyruvate <=> Phosphoenolpyruvate. ATP + Pyruvate + Orthophosphate <=> AMP + Phosphoenolpyruvate + Diphosphate (R00206, EC 2.7.9.1). Catalysed by pyruvate, orthophosphate dikinase: IRL76_05375.

## Further reactions
Phosphoenolpyruvate => Pyruvate. ATP + Pyruvate <=> ADP + Phosphoenolpyruvate (R00200, EC 2.7.1.40). Catalysed by pyruvate kinase: pyk (IRL76_11395).
Acetate <=> Acetyl adenylate. ATP + Acetate <=> Diphosphate + Acetyl adenylate (R00316, EC 6.2.1.1). Catalysed by acetyl-CoA synthetase: acs (IRL76_00770).
Acetyl adenylate <=> Acetyl-CoA. Acetyl adenylate + CoA <=> AMP + Acetyl-CoA (R00236, EC 6.2.1.1). Catalysed by acetyl-CoA synthetase: acs.
Acetyl-CoA => Acetoacetyl-CoA. 2 Acetyl-CoA <=> CoA + Acetoacetyl-CoA (R00238, EC 2.3.1.9). Catalysed by acetyl-CoA C-acetyltransferase: IRL76_04210, IRL76_06140, IRL76_09035, IRL76_13685.
Acetyl-CoA => (S)-Malate. (S)-Malate + CoA <=> Acetyl-CoA + H2O + Glyoxylate (R00472, EC 2.3.3.9). Catalysed by malate synthase: IRL76_08740.
Acetyl-CoA => Malonyl-CoA. ATP + Acetyl-CoA + HCO3- <=> ADP + Orthophosphate + Malonyl-CoA (R00742, EC 6.4.1.2). Catalysed by acetyl-CoA carboxylase, biotin carboxylase subunit: accC (IRL76_03570); acetyl-CoA carboxylase carboxyl transferase subunit alpha: IRL76_04340; acetyl-CoA carboxylase carboxyl transferase subunit beta: IRL76_07120; acetyl-CoA carboxylase biotin carboxyl carrier protein: IRL76_03575.
Acetyl-CoA => alpha-Isopropylmalate. alpha-Isopropylmalate + CoA <=> Acetyl-CoA + 3-Methyl-2-oxobutanoic acid + H2O (R01213, EC 2.3.3.13). Catalysed by 2-isopropylmalate synthase: leuA (IRL76_04880).
Oxaloacetate <=> Phosphoenolpyruvate. ATP + Oxaloacetate <=> ADP + Phosphoenolpyruvate + CO2 (R00341, EC 4.1.1.49). Catalysed by phosphoenolpyruvate carboxykinase (ATP): IRL76_02600.
Phosphoenolpyruvate => Pyruvate. Nucleoside triphosphate + Pyruvate <=> NDP + Phosphoenolpyruvate (R02320, EC 2.7.1.40). Catalysed by pyruvate kinase: pyk.
(S)-Malate <=> Fumarate. (S)-Malate <=> Fumarate + H2O (R01082, EC 4.2.1.2). Catalysed by fumarate hydratase, class I: IRL76_12905.
Acetaldehyde <=> Acetate. Acetaldehyde + NAD+ + H2O <=> Acetate + NADH + H+ (R00710, EC 1.2.1.3). Catalysed by aldehyde dehydrogenase (NAD+): IRL76_10905.
Acetaldehyde <=> Acetate. Acetaldehyde + NADP+ + H2O <=> Acetate + NADPH + H+ (R00711, EC 1.2.1.-). Catalysed by aldehyde dehydrogenase: IRL76_09090.
Ethanol <=> Acetaldehyde. Ethanol + NAD+ <=> Acetaldehyde + NADH + H+ (R00754, EC 1.1.1.1). Catalysed by S-(hydroxymethyl)glutathione dehydrogenase / alcohol dehydrogenase: IRL76_00395, IRL76_14365.
(R)-S-Lactoylglutathione => (R)-Lactate. (R)-S-Lactoylglutathione + H2O <=> Glutathione + (R)-Lactate (R01736, EC 3.1.2.6). Catalysed by hydroxyacylglutathione hydrolase: gloB (IRL76_07015), IRL76_08425.
(R)-S-Lactoylglutathione <=> Methylglyoxal. (R)-S-Lactoylglutathione <=> Glutathione + Methylglyoxal (R02530, EC 4.4.1.5). Catalysed by lactoylglutathione lyase: IRL76_01565.
Ethanol <=> Acetaldehyde. Ethanol + 2 Ferricytochrome c <=> 2 Ferrocytochrome c + Acetaldehyde + 2 H+ (R05198, EC 1.1.2.8). Catalysed by alcohol dehydrogenase (cytochrome c): IRL76_09115.

## Other genes on the map
IRL76_04895: alpha-hydroxy-acid oxidizing protein [K29125; EC 1.1.5.15]

## Modules complete in this genome
CAM (Crassulacean acid metabolism), dark (M00168)
Pyruvate oxidation, pyruvate => acetyl-CoA (M00307)
CAM (Crassulacean acid metabolism), light (M00169)
